Ribosome 30S subunit in Pacificitalea manganoxidans DY25

Genome GCF_002504165.1 (Alphaproteobacteria); 21 of 21 orthologous groups present.

- RpsA, Ribosomal protein S1 (COG0539): CBW24_RS03935 (WP_088663325.1, 559 aa)
- RpsB, Ribosomal protein S2 (COG0052): CBW24_RS10390 (WP_088661697.1, 263 aa)
- RpsC, Ribosomal protein S3 (COG0092): CBW24_RS13635 (WP_088664687.1, 235 aa)
- RpsD, Ribosomal protein S4 or related protein (COG0522): CBW24_RS13230 (WP_088664615.1, 206 aa)
- RpsE, Ribosomal protein S5 (COG0098): CBW24_RS13580 (WP_088664677.1, 187 aa)
- RpsF, Ribosomal protein S6 (COG0360): CBW24_RS08175 (WP_088664073.1, 116 aa)
- RpsG, Ribosomal protein S7 (COG0049): CBW24_RS13685 (WP_088665024.1, 156 aa)
- RpsH, Ribosomal protein S8 (COG0096): CBW24_RS13595 (WP_088664680.1, 129 aa)
- RpsI, Ribosomal protein S9 (COG0103): CBW24_RS09280 (WP_088663711.1, 163 aa)
- RpsJ, Ribosomal protein S10 (COG0051): CBW24_RS13670 (WP_088664694.1, 102 aa)
- RpsK, Ribosomal protein S11 (COG0100): CBW24_RS13545 (WP_088664671.1, 129 aa)
- RpsL, Ribosomal protein S12 (COG0048): CBW24_RS13690 (WP_088665025.1, 123 aa)
- RpsM, Ribosomal protein S13 (COG0099): CBW24_RS13550 (WP_088664672.1, 122 aa)
- RpsN, Ribosomal protein S14 (COG0199): CBW24_RS13600 (WP_088664681.1, 101 aa)
- RpsO, Ribosomal protein S15P/S13E (COG0184): CBW24_RS00170 (WP_088663161.1, 89 aa)
- RpsP, Ribosomal protein S16 (COG0228): CBW24_RS02605 (WP_088662407.1, 128 aa)
- RpsQ, Ribosomal protein S17 (COG0186): CBW24_RS13620 (WP_088664684.1, 77 aa)
- RpsR, Ribosomal protein S18 (COG0238): CBW24_RS08180 (WP_088664074.1, 75 aa)
- RpsS, Ribosomal protein S19 (COG0185): CBW24_RS13645 (WP_088664689.1, 92 aa)
- RpsT, Ribosomal protein S20 (COG0268): CBW24_RS15205 (WP_088662864.1, 88 aa)
- RpsU, Ribosomal protein S21 (COG0828): CBW24_RS14515 (WP_036556662.1, 68 aa)
